Sesquiterpenoid and triterpenoid biosynthesis - Haloterrigena alkaliphila
KEGG pathway hakz00909
Organism: Haloterrigena alkaliphila (Prokaryotes > Archaea > Methanobacteriota > Haloterrigena)
Projected from a reference pathway through KEGG orthologs, so not all of it need apply to this organism.
Class: Metabolism > Metabolism of terpenoids and polyketides

Sesquiterpenoids (C15 terpenoids) are a group of terpenoids consisting of three isoprene units. They are derive from farnesyl diphosphate (FPP) and can be cyclized to produce various skeletal structures. Sesquiterpenoid biosynthesis begins with the loss of diphosphate from FPP under the action of sesquiterpene synthesis enzymes, generating an allylic cation that is highly susceptible to intramolecular attacks. Cyclization of the farnesyl cation may take place onto either of the remaining double bonds with the result that 6-, 10-, or 11-membered rings may be formed. Many sesquiterpenoids have been isolated from plants, fungi, marine organisms, and Streptomyces species. This map shows a few examples of acyclic and cyclic sesquiterpenoids.

## Reactions
- trans,trans-Farnesyl diphosphate => Presqualene diphosphate. 2 trans,trans-Farnesyl diphosphate <=> Diphosphate + Presqualene diphosphate (R00702, EC 2.5.1.21). Catalysed by farnesyl-diphosphate farnesyltransferase: J0X25_12810.
- Presqualene diphosphate => Squalene. Presqualene diphosphate + NADPH + H+ <=> Diphosphate + Squalene + NADP+ (R02872, EC 2.5.1.21). Catalysed by farnesyl-diphosphate farnesyltransferase: J0X25_12810.
